Folate Metabolism in Simiduia agarivorans SA1 DSM 21679
Subsystem of EMBL GEMs Simiduia agarivorans SA1 DSM 21679, a genome-scale metabolic model of Simiduia agarivorans SA1 DSM 21679. It holds 13 reactions and 15 genes.
The model file names no subsystems; reactions are grouped by the subsystem or pathway that their identifiers have in BiGG, VMH, KEGG or MetaCyc, so a group may be only a fragment of its pathway.

1. Alkaline phosphatase  Dihydroneopterin, EC 3.1.3.1
   2-Amino-4-hydroxy-6-(erythro-1,2,3-trihydroxypropyl)dihydropteridine triphosphate + 3 H2O → Dihydroneopterin + 2 H+ + 3 Phosphate  (cytosol)
   Genes: WP_015048885.1

2. Glycolaldehyde dehydrogenase, EC 1.2.1.21
   Glycolaldehyde + H2O + NAD+ → Glycolate + 2 H+ + NADH  (cytosol)
   Genes: WP_015048666.1 or WP_015048678.1

3. 2-amino-4-hydroxy-6-hydroxymethyldihydropteridine diphosphokinase
   ATP + 2 Amino 4 hydroxy 6 hydroxymethyl 7 8 dihydropteridine → AMP + H+ + 2 Amino 4 hydroxy 6 hydroxymethyl 7 8 dihydropteridine diphosphate  (cytosol)
   Genes: WP_015046827.1

4. Dihydropteroate synthase, EC 2.5.1.15
   4-Aminobenzoate + 2 Amino 4 hydroxy 6 hydroxymethyl 7 8 dihydropteridine diphosphate → Dihydropteroate + Diphosphate  (cytosol)
   Genes: WP_015046843.1

5. Dihydrofolate reductase
   7,8-Dihydrofolate + NADP+ ⇌ NADPH + Folate  (cytosol)
   Genes: WP_015048013.1

6. Folate reductase, EC 1.5.1.3
   NADPH + Folate → 7,8-Dihydrofolate + NADP+  (cytosol)
   Genes: WP_015048013.1

7. Aminomethyltransferase, EC 2.1.2.10
   5-Formyltetrahydrofolate + H+ → H2O + 5,10-Methenyltetrahydrofolate  (cytosol)
   Genes: WP_015048119.1

8. Methenyltetrahydrofolate cyclohydrolase, EC 3.5.4.9
   H2O + 5,10-Methenyltetrahydrofolate ⇌ 10-Formyltetrahydrofolate + H+  (cytosol)
   Genes: WP_015045585.1

9. Formyltetrahydrofolate deformylase, EC 3.5.1.10
   10-Formyltetrahydrofolate + H2O → Formate + H+ + 5,6,7,8-Tetrahydrofolate  (cytosol)
   Genes: WP_015046292.1

10. Glycine Cleavage System, EC 2.1.2.10
   Glycine + NAD+ + 5,6,7,8-Tetrahydrofolate → CO2 + 5,10-Methylenetetrahydrofolate + NADH + Ammonium  (cytosol)
   Genes: WP_015045446.1 and WP_015046686.1 and WP_015047984.1 and WP_015047985.1

11. Methylenetetrahydrofolate dehydrogenase (NADP), EC 1.5.1.5
   5,10-Methylenetetrahydrofolate + NADP+ ⇌ 5,10-Methenyltetrahydrofolate + NADPH  (cytosol)
   Genes: WP_015045585.1

12. Tetrahydrofolate aminomethyltransferase, EC 2.1.2.10
   H2O + 5,10-Methenyltetrahydrofolate → 5-Formyltetrahydrofolate + H+  (cytosol)
   Genes: WP_015047485.1

13. 5 10 methylenetetrahydrofolatereductase  NADPH, EC 1.5.1.20
   2 H+ + 5,10-Methylenetetrahydrofolate + NADPH → 5-Methyltetrahydrofolate + NADP+  (cytosol)
   Genes: WP_015048038.1

Genes: WP_015048885.1, WP_015048013.1, WP_015046843.1, WP_015048119.1, WP_015046292.1, WP_015048666.1, WP_015048678.1, WP_015045446.1, WP_015046686.1, WP_015047984.1, WP_015047985.1, WP_015046827.1, WP_015045585.1, WP_015048038.1, WP_015047485.1